Taurine biosynthesis in Colobus angolensis palliatus

Class: Organosulfur biosynthesis. Proteins placed by automatic annotation (unreviewed entries).

Sub-pathway: hypotaurine from L-cysteine
Step 1 of 2: cysteine dioxygenase (EC 1.13.11.20). Genes: ENSCANG00000036588.1 (A0A2K5JBY5)
  L-cysteine + O2 = 3-sulfino-L-alanine + H(+) [RHEA:20441]
